One subsystem of EMBL GEMs Aurantimonas manganoxydans SI85 9A1, a genome-scale metabolic model of Aurantimonas manganoxydans SI85 9A1: 9 reactions and 5 genes.
The model file names no subsystems; reactions are grouped by the subsystem or pathway that their identifiers have in BiGG, VMH, KEGG or MetaCyc, so a group may be only a fragment of its pathway.

reaction | equation | compartment | EC | gene rule | PMID
Dihydroxy acid dehydratase  2 3 dihydroxy 3 methylpentanoate | (R)-2,3-Dihydroxy-3-methylpentanoate → H2O + R 2 Oxo 3 methylpentanoate | cytosol | - | WP_009208054.1 | -
Isoleucine dehydrogenase | H2O + L-Isoleucine + NAD+ ⇌ H+ + NADH + Ammonium + R 2 Oxo 3 methylpentanoate | cytosol | 1.4.1.20, 1.4.1.9 | - | -
Histidinol phosphate transaminase | L-Glutamate + 3-(Imidazol-4-yl)-2-oxopropyl phosphate → 2-Oxoglutarate + H+ + L-Histidinol phosphate | cytosol | 2.6.1.9 | WP_040325910.1 | -
Ornithine transacetylase | N2-Acetyl-L-ornithine + L-Glutamate ⇌ N-Acetyl-L-glutamate + L Ornithine | cytosol | 2.3.1.35 | - | -
Ornithine carbamoyltransferase | Carbamoyl phosphate + L Ornithine ⇌ L-Citrulline + H+ + Phosphate | cytosol | 2.1.3.3 | WP_009208719.1 | -
Phosphoribosyl AMP cyclohydrolase | H+ + H2O + 1-(5-Phosphoribosyl)-AMP → 1-(5-Phosphoribosyl)-5-[(5-phosphoribosylamino)methylideneamino]imidazole-4-carboxamide | cytosol | 3.5.4.19 | WP_040326057.1 | -
5 deoxyribos 5 ylhomocysteinase | H2O + S-Ribosyl-L-homocysteine → L-Homocysteine + D-Ribose | cytosol | 4.4.1.21 | - | -
L methionine S oxide reductase  trdrd | Reduced thioredoxin + L Methionine S oxide → H2O + L-Methionine + Oxidized thioredoxin | cytosol | 1.8.4.13, 1.8.4.14 | WP_009208624.1 | -
L methionine S oxide reductase  H2O2 | Hydrogen peroxide + L-Methionine → H2O + L Methionine S oxide | cytosol | - | WP_009208624.1 | -

Subsystem: Amino acids and related molecules